# Lipid metabolism > sphingolipid biosynthesis > sphingolipid fatty acid 2-hydroxylase (FAH)

Organism: Carica papaya
Source: MapMan bin assignment (PLAZA 5.0)

Genes assigned to this bin (2):
- Cpa.g.sc166.47
- Cpa.g.sc166.40

Identifier: 5.4.11
Parent bin: Lipid metabolism > sphingolipid biosynthesis
